Pathway: O-Antigen repeat unit biosynthesis - Streptomyces glaucescens
KEGG pathway sgu00542
Organism: Streptomyces glaucescens (Prokaryotes > Bacteria > Actinomycetota > Streptomyces)
The steps and any description are KEGG's general ones. This genome's genes are matched to them by orthology.
Class: Metabolism > Glycan biosynthesis and metabolism

[Genes]
  SGLAU_23015: transferase [K02851; EC 2.7.8.33, 2.7.8.35]
